Organism: Stentor coeruleus. Proteins placed by automatic annotation (unreviewed entries).

Sub-pathway: UDP-alpha-D-glucuronate from UDP-alpha-D-glucose
Step 1 of 1: UDP-glucose 6-dehydrogenase (EC 1.1.1.22). Genes: SteCoe_23078 (A0A1R2BLC0), SteCoe_12746 (A0A1R2CA35)
  UDP-alpha-D-glucose + 2 NAD(+) + H2O = UDP-alpha-D-glucuronate + 2 NADH + 3 H(+) [RHEA:23596]

Pathway: UDP-alpha-D-glucuronate biosynthesis (nucleotide-sugar biosynthesis) in Stentor coeruleus.
